Predicted complex MFHAS1-PGRMC2
Organism: Homo sapiens
Complex Portal accession: CPX-11912

Components:
- PGRMC2 (Membrane-associated progesterone receptor component 2, UniProt O15173)
- MFHAS1 (Malignant fibrous histiocytoma-amplified sequence 1, UniProt Q9Y4C4)

hu.MAP: huMAP3_06298.1
Evidence: machine learning method evidence used in automatic assertion (ECO:0008004)